Aminobenzoate degradation in Gorilla gorilla gorilla
Subsystem of Path2Models BMID000000142517, a genome-scale metabolic model of Gorilla gorilla gorilla. It holds 1 reaction and 3 genes.
The model assigns no subsystems; reactions are grouped by the KEGG pathway of their KEGG reaction, so a group may be only a fragment of its pathway. Arrows are two-way because the pipeline did not curate directions.

reaction | equation | compartment | EC | gene rule | PMID
(S)-3-Hydroxybutanoyl-CoA hydro-lyase | H2O + crotonoyl-CoA(4-) <-> (S)-3-hydroxybutanoyl-CoA(4-) | intracellular | 4.2.1.-, 4.2.1.116, 4.2.1.17, 4.2.1.55 | EHHADH or HADHA or ECHS1 | -

Genes: EHHADH, HADHA, ECHS1